Protein lipoylation via exogenous pathway in Mycoplasmopsis anatis 1340

Class: Protein modification. Proteins placed by automatic annotation (unreviewed entries).

Sub-pathway: protein N(6)-(lipoyl)lysine from lipoate
Step 1 of 2: lipoate--protein ligase (EC 6.3.1.20). Genes: GIG_01950 (F9QD84)
  L-lysyl-[lipoyl-carrier protein] + (R)-lipoate + ATP = N(6)-[(R)-lipoyl]-L-lysyl-[lipoyl-carrier protein] + AMP + diphosphate + H(+) [RHEA:49288]
